3-deoxy-D-manno-octulosonate biosynthesis in Sulfuricaulis limicola

Class: Carbohydrate biosynthesis. Proteins placed by automatic annotation (unreviewed entries).

Sub-pathway: 3-deoxy-D-manno-octulosonate from D-ribulose 5-phosphate
Step 2 of 3: 3-deoxy-8-phosphooctulonate synthase (EC 2.5.1.55). Genes: kdsA (SCL_1548, A0A1B4XGD3)
  D-arabinose 5-phosphate + phosphoenolpyruvate + H2O = 3-deoxy-alpha-D-manno-2-octulosonate-8-phosphate + phosphate [RHEA:14053]
